L-leucine degradation in Vanrija humicola

Class: Amino-acid degradation. Proteins placed by automatic annotation (unreviewed entries).

Sub-pathway: (S)-3-hydroxy-3-methylglutaryl-CoA from 3-isovaleryl-CoA
Step 2 of 3: methylcrotonoyl-CoA carboxylase (EC 6.4.1.4). Genes: VHUM_01819 (A0A7D8V6R4)
  3-methylbut-2-enoyl-CoA + hydrogencarbonate + ATP = 3-methyl-(2E)-glutaconyl-CoA + ADP + phosphate + H(+) [RHEA:13589]
